AGORA2 Selenomonas sp F0473: Phenylalanine metabolism
Organism: Selenomonas sp F0473
11 reactions and 12 genes.

1. 3-deoxy-D-arabino-heptulosonate 7-phosphate synthetase (DDPA), EC 4.1.2.15
   D-Erythrose 4-phosphate + H2O + Phosphoenolpyruvate => 2-Dehydro-3-deoxy-D-arabino-heptonate 7-phosphate + phosphate  (cytosol)
   Genes: unknown genes and (HMPREF9161_RS05145 or HMPREF9161_RS02240)
   MetaNetX MNXR1486

2. 3-dehydroquinate synthase (DHQS), EC 4.2.3.4
   2-Dehydro-3-deoxy-D-arabino-heptonate 7-phosphate => 3-Dehydroquinate + phosphate  (cytosol)
   Genes: HMPREF9161_RS07840
   MetaNetX MNXR1594

3. 3-dehydroquinate dehydratase, irreversible (DHQTi), EC 4.2.1.10
   3-Dehydroquinate => 3-Dehydroshikimate + H2O  (cytosol)
   Genes: HMPREF9161_RS01030
   MetaNetX MNXR55233

4. shikimate dehydrogenase (SHK3Dr), EC 1.1.1.25
   3-Dehydroshikimate + H+ + NADPH <=> NADP+ + Shikimate  (cytosol)
   Genes: HMPREF9161_RS00955
   MetaNetX MNXR55917

5. shikimate kinase (SHKK), EC 2.7.1.71
   ATP + Shikimate => ADP + H+ + Shikimate 5-phosphate  (cytosol)
   Genes: HMPREF9161_RS07835
   MetaNetX MNXR4842

6. 3-phosphoshikimate 1-carboxyvinyltransferase (PSCVT), EC 2.5.1.19
   Phosphoenolpyruvate + Shikimate 5-phosphate <=> 5-O-(1-Carboxyvinyl)-3-phosphoshikimate + phosphate  (cytosol)
   Genes: HMPREF9161_RS01350
   MetaNetX MNXR4464

7. chorismate synthase (CHORS), EC 4.2.3.5
   5-O-(1-Carboxyvinyl)-3-phosphoshikimate => chorismate + phosphate  (cytosol)
   Genes: HMPREF9161_RS07830
   MetaNetX MNXR1160

8. chorismate mutase (CHORM), EC 5.4.99.5
   chorismate => Prephenate  (cytosol)
   Genes: HMPREF9161_RS03315
   MetaNetX MNXR1159

9. L-arogenate:2-oxoglutarate aminotransferase (LARGNAT), EC 2.6.1.57
   L-Arogenate + Oxaloacetate <=> L-aspartate + Prephenate  (cytosol)
   Genes: HMPREF9161_RS01780 or HMPREF9161_RS02825
   MetaNetX MNXR8691

10. prephenate dehydratase (PPNDH), EC 4.2.1.51
   H+ + Prephenate => CO2 + H2O + keto-phenylpyruvate  (cytosol)
   Genes: HMPREF9161_RS05150
   MetaNetX MNXR4404

11. Phenylalanine Transaminase (PHETA1), EC 2.6.1.1, 2.6.1.42, 2.6.1.5, 2.6.1.57, 2.6.1.58, 2.6.1.9
   2-Oxoglutarate + L-phenylalanine <=> L-glutamate + keto-phenylpyruvate  (cytosol)
   Genes: HMPREF9161_RS01780 or HMPREF9161_RS02825
   Rhea 25155; KEGG R00694; MetaNetX MNXR102631

Genes: HMPREF9161_RS03315, HMPREF9161_RS07830, HMPREF9161_RS05145, HMPREF9161_RS02240, HMPREF9161_RS07840, HMPREF9161_RS01030, HMPREF9161_RS01780, HMPREF9161_RS02825, HMPREF9161_RS05150, HMPREF9161_RS01350, HMPREF9161_RS00955, HMPREF9161_RS07835